Acetyl-CoA biosynthesis in Dickeya chrysanthemi Ech1591

Class: Metabolic intermediate biosynthesis. Proteins placed by automatic annotation (unreviewed entries).

Sub-pathway: acetyl-CoA from acetate
Step 1 of 2: acetate kinase (EC 2.7.2.1). Genes: ackA (Dd1591_1385, C6CED7)
  acetate + ATP = acetyl phosphate + ADP [RHEA:11352]
Step 2 of 2: phosphate acetyltransferase (EC 2.3.1.8). Genes: Dd1591_1384 (C6CED6)
  acetyl-CoA + phosphate = acetyl phosphate + CoA [RHEA:19521]
